Acetyl-CoA biosynthesis in Marinomonas pollencensis

Class: Metabolic intermediate biosynthesis. Proteins placed by automatic annotation (unreviewed entries).

Sub-pathway: acetyl-CoA from acetate
Step 1 of 2: acetate kinase (EC 2.7.2.1). Genes: ackA (DFP81_10221, A0A3E0DQW5)
  acetate + ATP = acetyl phosphate + ADP [RHEA:11352]
Step 2 of 2: phosphate acetyltransferase (EC 2.3.1.8). Genes: DFP81_10220 (A0A3E0DQY1)
  acetyl-CoA + phosphate = acetyl phosphate + CoA [RHEA:19521]
